Pentose phosphate pathway in Afipia felis ATCC 53690
Subsystem of EMBL GEMs Afipia felis ATCC 53690, a genome-scale metabolic model of Afipia felis ATCC 53690. It holds 10 reactions and 10 genes.
The model file names no subsystems; reactions are grouped by the subsystem or pathway that their identifiers have in BiGG, VMH, KEGG or MetaCyc, so a group may be only a fragment of its pathway.

- Sedoheptulose 1,7-bisphosphate ⇌ Dihydroxyacetone phosphate + D-Erythrose 4-phosphate in the cytosol. Sedoheptulose 1,7-bisphosphate D-glyceraldehyde-3-phosphate-lyase (EC 4.1.2.13), encoded by WP_002717594.1.
- Glyceraldehyde 3-phosphate + Sedoheptulose 7-phosphate ⇌ D-Erythrose 4-phosphate + D-Fructose 6-phosphate in the cytosol. Transaldolase (EC 2.2.1.2), encoded by WP_002718636.1.
- D-Erythrose 4-phosphate + D-Xylulose 5-phosphate ⇌ D-Fructose 6-phosphate + Glyceraldehyde 3-phosphate in the cytosol. Transketolase (EC 2.2.1.1), encoded by WP_002717597.1 or WP_002718637.1.
- Alpha-D-Ribose 5-phosphate + D-Xylulose 5-phosphate ⇌ Glyceraldehyde 3-phosphate + Sedoheptulose 7-phosphate in the cytosol. Transketolase (EC 2.2.1.1), encoded by WP_002717597.1 or WP_002718637.1.
- NADP+ + Beta D glucose 6 phosphate → 6-phospho-D-glucono-1,5-lactone + H+ + NADPH in the cytosol. Beta-D-Glucose-6-phosphate NADP+ 1-oxoreductase (EC 1.1.1.49), encoded by WP_002718634.1.
- D-Glucose 6-phosphate + NADP+ ⇌ 6-phospho-D-glucono-1,5-lactone + H+ + NADPH in the cytosol. Glucose 6-phosphate dehydrogenase (EC 1.1.1.49), encoded by WP_002718634.1.
- 6-phospho-D-glucono-1,5-lactone + H2O → 6-Phospho-D-gluconate + H+ in the cytosol. 6-phosphogluconolactonase (EC 3.1.1.31), encoded by WP_040308017.1.
- 6-Phospho-D-gluconate + NADP+ → CO2 + NADPH + D-Ribulose 5-phosphate in the cytosol. Phosphogluconate dehydrogenase (EC 1.1.1.44), encoded by WP_002718635.1.
- D-Ribulose 5-phosphate ⇌ D-Xylulose 5-phosphate in the cytosol. Ribulose 5-phosphate 3-epimerase (EC 5.1.3.1), encoded by WP_002717590.1 or WP_040308058.1.
- Alpha-D-Ribose 5-phosphate ⇌ D-Ribulose 5-phosphate in the cytosol. Ribose-5-phosphate isomerase (EC 5.3.1.6), encoded by WP_002716220.1.